Pyrimidine synthesis in Bradyrhizobium yuanmingense BR3267
Subsystem of AGORA2 Bradyrhizobium yuanmingense BR3267, a genome-scale metabolic model of Bradyrhizobium yuanmingense BR3267, version 2.01. It holds 7 reactions and 12 genes.

1. Carbamoyl-Phosphate Synthase (Glutamine-Hydrolysing) (CBPS), EC 6.3.5.5
   2 ATP + L-glutamine + H2O + Bicarbonate -> 2 ADP + Carbamoyl phosphate + L-glutamate + 2 H+ + phosphate  (cytosol)
   Genes: AOQ72_RS14350 and AOQ72_RS14370

2. aspartate carbamoyltransferase (ASPCT), EC 2.1.3.2
   L-aspartate + Carbamoyl phosphate -> N-Carbamoyl-L-aspartate + H+ + phosphate  (cytosol)
   Genes: AOQ72_RS30300

3. Dihydroorotase (DHORTS), EC 3.5.2.3
   (S)-dihydroorotate + H2O <-> N-Carbamoyl-L-aspartate + H+  (cytosol)
   Genes: AOQ72_RS08385 or AOQ72_RS30305

4. CTP Synthase (Glutamine) (CTPS2), EC 6.3.4.2
   ATP + L-glutamine + H2O + UTP -> ADP + CTP + L-glutamate + 2 H+ + phosphate  (cytosol)
   Genes: AOQ72_RS35380

5. Orotidine-5-phosphate pyrophosphate phosphoribosyltransferase (OROTPT), EC 2.4.2.10
   Orotate + 5-Phospho-alpha-D-ribose 1-diphosphate -> Orotidine 5-phosphate + Diphosphate  (cytosol)
   Genes: AOQ72_RS12715

6. Orotidine-5-Phosphate Decarboxylase (OMPDC), EC 4.1.1.23
   H+ + Orotidine 5-phosphate -> CO2 + UMP  (cytosol)
   Genes: AOQ72_RS35705

7. yUMP synthetase (YUMPS), EC 4.2.1.70
   alpha-D-Ribose 5-phosphate + uracil <-> H2O + Pseudouridine 5-phosphate  (cytosol)
   Genes: (AOQ72_RS12825 and unknown gene) or (AOQ72_RS13795 and AOQ72_RS29280 and AOQ72_RS14520 and unknown genes

Genes: AOQ72_RS30300, AOQ72_RS14350, AOQ72_RS14370, AOQ72_RS35380, AOQ72_RS08385, AOQ72_RS30305, AOQ72_RS35705, AOQ72_RS12715, AOQ72_RS12825, AOQ72_RS13795, AOQ72_RS29280, AOQ72_RS14520